Ubiquinone and other terpenoid-quinone biosynthesis in Virgibacillus doumboii
Subsystem of 2697503.3 (emmamglass/ProbioticsAndWomensHealth), a genome-scale metabolic model of Virgibacillus doumboii. It holds 21 reactions and 28 genes.
The model file names no subsystems; reactions are grouped by the subsystem or pathway that their identifiers have in BiGG, VMH, KEGG or MetaCyc, so a group may be only a fragment of its pathway.
Gene identifiers with a prefix, such as smag:AN936_00170, appear to be sequence matches in KEGG and can belong to other species.

1. R05614, EC 2.1.1.64
   2-Octaprenyl-3-methyl-5-hydroxy-6-methoxy-1,4-benzoquinone + S-Adenosyl-L-methionine <=> Ubiquinone-8 + S-Adenosyl-homocysteine + 3 H+  (cytosol)
   Genes: smag:AN936_00170 or vil:CFK37_11755

2. S-Adenosyl-L-Methionine:3-(All-Trans-Octaprenyl)Benzene-1,2-Diol 2-O-Methyltransferase, EC 2.1.1.222
   2-Octaprenyl-6-hydroxyphenol + S-Adenosyl-L-methionine <=> 2-Octaprenyl-6-methoxyphenol + S-Adenosyl-homocysteine + H+  (cytosol)
   Genes: smag:AN936_00170 or vil:CFK37_11755

3. S-Adenosyl-L-Methionine:3-Polyprenylcatechol 1-O-Methyltransferase;, EC 2.1.1.-, 2.1.1.222
   3-Polyprenylcatechol + S-Adenosyl-L-methionine <=> 2-Polyprenyl-6-methoxyphenol + S-Adenosyl-homocysteine + H+  (cytosol)
   Genes: smag:AN936_00170 or vil:CFK37_11755

4. R08781, EC 2.1.1.114, 2.1.1.64
   2-Polyprenyl-3-methyl-5-hydroxy-6-methoxy-1,4-benzoquinone + S-Adenosyl-L-methionine <=> S-Adenosyl-homocysteine + Q  (cytosol)
   Genes: smag:AN936_00170 or vil:CFK37_11755

5. R08774, EC 2.1.1.201
   2-Polyprenyl-6-methoxy-1,4-benzoquinone + S-Adenosyl-L-methionine <=> 2-Polyprenyl-3-methyl-6-methoxy-1,4-benzoquinone + S-Adenosyl-homocysteine + H+  (cytosol)
   Genes: nas:GCU68_08655 or vhl:BME96_09720 or hala:Hrd1104_00390 or efc:EFAU004_02307 or mpg:Theba_0630 or mbak:MSBR3_0525

6. S-Adenosyl-L-Methione:Demethylmenaquinone Methyltransferase, EC 2.1.1.163
   S-Adenosyl-L-methionine + 2dmmq7 <=> S-Adenosyl-homocysteine + H+ + mql7  (cytosol)
   Genes: nas:GCU68_08655 or vhl:BME96_09720 or hala:Hrd1104_00390 or efc:EFAU004_02307 or mpg:Theba_0630 or mbak:MSBR3_0525

7. S-adenosyl-L-methione:demethylmenaquinol methyltransferase, EC 2.1.1.163
   Demethylmenaquinol + S-Adenosyl-L-methionine <=> S-Adenosyl-homocysteine + H+ + Menaquinol  (cytosol)
   Genes: nas:GCU68_08655 or vhl:BME96_09720 or hala:Hrd1104_00390 or efc:EFAU004_02307 or mpg:Theba_0630 or mbak:MSBR3_0525

8. Nadh:Menaquinone Oxidoreductase, EC 1.6.5.2
   NADH + H+ + mql7 <=> NAD + Menaquinol  (cytosol)
   Genes: csb:CLSA_c08550 or lao:AOX59_14525 or pact:CA264_10595

9. rxn03397_c, EC 2.1.1.201
   2-Octaprenyl-6-methoxy-1,4-benzoquinone + S-Adenosyl-L-methionine => 2-Octaprenyl-3-methyl-6-methoxy-1,4-benzoquinone + S-Adenosyl-homocysteine + H+  (cytosol)
   Genes: nas:GCU68_08655 or vhl:BME96_09720 or hala:Hrd1104_00390 or efc:EFAU004_02307 or mpg:Theba_0630 or mbak:MSBR3_0525

10. Menf, EC 5.4.4.2, 5.4.99.6
   Chorismate <=> Isochorismate  (cytosol)
   Genes: vne:CFK40_07720

11. Sephchc Synthase, EC 2.2.1.9
   Isochorismate + 2-Oxoglutarate + H+ => CO2 + 2-Succinyl-5-enolpyruvyl-6-hydroxy-3-cyclohexene-1-carboxylate  (cytosol)
   Genes: vne:CFK40_07725

12. 5-Enolpyruvoyl-6-Hydroxy-2-Succinylcyclohex-3-Ene-1-Carboxylate Pyruvate-Lyase [(1R,6R)-6-Hydroxy-2-Succinylcyclohexa-2,4-Diene-1-Carboxylate-Forming], EC 4.2.99.20
   2-Succinyl-5-enolpyruvyl-6-hydroxy-3-cyclohexene-1-carboxylate => SHCHC + Pyruvate  (cytosol)
   Genes: calt:Cal6303_3133 or lao:AOX59_00685

13. (1R,6R)-6-hydroxy-2-succinylcyclohexa-2,4-diene-1-carboxylate hydrolyase (2-succinylbenzoate-forming), EC 4.2.1.113
   SHCHC => Succinylbenzoate + H2O  (cytosol)
   Genes: vne:CFK40_10250 or aseg:NCTC10977_00853

14. O-Succinylbenzoate:CoA ligase (AMP-forming), EC 6.2.1.26
   Succinylbenzoate + ATP + CoA => Succinylbenzoyl-CoA + PPi + AMP + H+  (cytosol)
   Genes: ocn:CUC15_13240

15. Naphthoate Synthase, EC 4.1.3.36
   Succinylbenzoyl-CoA + H+ <=> H2O + 1,4-Dihydroxy-2-naphthoyl-CoA  (cytosol)
   Genes: vhl:BME96_12145

16. 1,4-dihydroxy-2-naphthoyl-CoA hydrolase, EC 3.1.2.28
   1,4-Dihydroxy-2-naphthoyl-CoA + H2O => CoA + H+ + 1-4-Dihydroxy-2-naphthoate  (cytosol)
   Genes: lao:AOX59_00665

17. rxn04673, EC 2.5.1.-
   1-4-Dihydroxy-2-naphthoate + Phytyl diphosphate => Demethylphylloquinone + CO2 + PPi + 2 H+  (cytosol)
   Genes: lao:AOX59_00670 or vim:GWK91_00425

18. rxn04674, EC 2.1.1.163
   S-Adenosyl-L-methionine + Demethylphylloquinone => Vitamin K1 + S-Adenosyl-homocysteine + H+  (cytosol)
   Genes: nas:GCU68_08655 or vhl:BME96_09720 or hala:Hrd1104_00390 or efc:EFAU004_02307 or mpg:Theba_0630 or mbak:MSBR3_0525

19. 4-Hydroxybenzoyl-CoA hydrolase, EC 3.1.2.23
   4-Hydroxybenzoyl-CoA + H2O => 4-Hydroxybenzoate + CoA + H+  (cytosol)
   Genes: pacr:FXN63_07920 or ebh:BSEPE_1076

20. Tyrosine Transaminase, EC 2.6.1.1, 2.6.1.5, 2.6.1.57
   L-Tyrosine + 2-Oxoglutarate <=> L-Glutamate + p-hydroxyphenylpyruvate  (cytosol)
   Genes: vhl:BME96_09880 or mdv:C5Q96_00430 or lao:AOX59_04645

21. R08588, EC 1.21.-.-
   Dehypoxanthine futalosine => Cyclic de-hypoxanthine futalosine + 2 H+  (cytosol)
   Genes: tts:Ththe16_1102

Genes: smag:AN936_00170, vil:CFK37_11755, lao:AOX59_00670, vim:GWK91_00425, calt:Cal6303_3133, lao:AOX59_00685, nas:GCU68_08655, vhl:BME96_09720, hala:Hrd1104_00390, efc:EFAU004_02307, mpg:Theba_0630, mbak:MSBR3_0525, csb:CLSA_c08550, lao:AOX59_14525, pact:CA264_10595, vne:CFK40_10250, aseg:NCTC10977_00853, vne:CFK40_07725, vne:CFK40_07720, lao:AOX59_00665, pacr:FXN63_07920, ebh:BSEPE_1076, vhl:BME96_09880, mdv:C5Q96_00430, lao:AOX59_04645, tts:Ththe16_1102, vhl:BME96_12145, ocn:CUC15_13240